Riboflavin biosynthesis in Romboutsia lituseburensis DSM 797

Class: Cofactor biosynthesis. Proteins placed by automatic annotation (unreviewed entries).

Sub-pathway: 2-hydroxy-3-oxobutyl phosphate from D-ribulose 5-phosphate
Step 1 of 1: 3,4-dihydroxy-2-butanone-4-phosphate synthase (EC 4.1.99.12); GTP cyclohydrolase II (EC 3.5.4.25). Genes: ribBA (SAMN04515677_10130, A0A1G9HYF2)
  D-ribulose 5-phosphate = (2S)-2-hydroxy-3-oxobutyl phosphate + formate + H(+) [RHEA:18457]
  GTP + 4 H2O = 2,5-diamino-6-hydroxy-4-(5-phosphoribosylamino)-pyrimidine + formate + 2 phosphate + 3 H(+) [RHEA:23704]

Sub-pathway: 5-amino-6-(D-ribitylamino)uracil from GTP
Step 2 of 4: diaminohydroxyphosphoribosylaminopyrimidine deaminase (EC 3.5.4.26); 5-amino-6-(5-phosphoribosylamino)uracil reductase (EC 1.1.1.193); 2,5-diamino-6-(ribosylamino)-4(3H)-pyrimidinone 5'-phosphate reductase (EC 1.1.1.302). Genes: SAMN04515677_10132 (A0A1G9HYK2)
  2,5-diamino-6-hydroxy-4-(5-phosphoribosylamino)-pyrimidine + H2O + H(+) = 5-amino-6-(5-phospho-D-ribosylamino)uracil + NH4(+) [RHEA:21868]
  5-amino-6-(5-phospho-D-ribitylamino)uracil + NADP(+) = 5-amino-6-(5-phospho-D-ribosylamino)uracil + NADPH + H(+) [RHEA:17845]
  2,5-diamino-6-(1-D-ribitylamino)pyrimidin-4(3H)-one 5'-phosphate + NADP(+) = 2,5-diamino-6-(1-D-ribosylamino)pyrimidin-4(3H)-one 5'-phosphate + NADPH + H(+) [RHEA:27278]
  2,5-diamino-6-(1-D-ribitylamino)pyrimidin-4(3H)-one 5'-phosphate + NAD(+) = 2,5-diamino-6-(1-D-ribosylamino)pyrimidin-4(3H)-one 5'-phosphate + NADH + H(+) [RHEA:27274]

Sub-pathway: riboflavin from 2-hydroxy-3-oxobutyl phosphate and 5-amino-6-(D-ribitylamino)uracil
Step 1 of 2: 6,7-dimethyl-8-ribityllumazine synthase (EC 2.5.1.78). Genes: ribH (SAMN04515677_10129, A0A1G9HYD9)
  (2S)-2-hydroxy-3-oxobutyl phosphate + 5-amino-6-(D-ribitylamino)uracil = 6,7-dimethyl-8-(1-D-ribityl)lumazine + phosphate + 2 H2O + H(+) [RHEA:26152]
